RHO GTPase Effectors

Organism: Plasmodium falciparum
Source: Reactome R-PFA-195258

Inferred computationally, by protein orthology, from the curated human pathway; names of forms and residue numbers follow that pathway's proteins.

Part of: Signaling by Rho GTPases
Sub-pathways:
- RHO GTPases Activate NADPH Oxidases

PMID: 10619026, 14514689, 19737400, 8816443, 10753910, 10940294, 16431929, 17244649, 10470034, 9694656, 1660188, 8617235, 24969695, 8107774, 12221077, 11804587, 23875749, 16636067, 10924361, 9988689, 14595335, 16762923, 9535855, 12778124, 9751706, 16507994, 23444367, 10072071, 21351730, 10652353, 11948177, 10975528, 18006505, 9199170, 12635176, 10559936, 24128008, 8756646, 7559638, 16979770, 8543060, 23716662, 11018042, 12110184, 9368021, 8702756, 11162552, 8571126, 24914801, 8798539, 21730051, 12732141, 17151359, 18066052, 12783890, 8769096, 16079795, 11689693, 15546864, 12473120, 18237546, 12514133, 11145705, 19513348, 10591629

Members (sub-pathways included) (2): PF3D7_0515300, PF3D7_0823000